Formaldehyde assimilation via RuMP pathway in Sulfurovum lithotrophicum

Class: One-carbon metabolism. Proteins placed by automatic annotation (unreviewed entries).

Sub-pathway: D-fructose 6-phosphate from D-ribulose 5-phosphate and formaldehyde
Step 1 of 2: 3-hexulose-6-phosphate synthase (EC 4.1.2.43). Genes: YH65_04865 (A0A7U4M0W5)
  D-ribulose 5-phosphate + formaldehyde = D-arabino-hex-3-ulose 6-phosphate [RHEA:25201]
